Organism: Paxillus rubicundulus Ve08.2h10. Proteins placed by automatic annotation (unreviewed entries).

Other members. Genes: PAXRUDRAFT_145391 (A0A0D0D8J1)

Pathway: D-erythroascorbate biosynthesis (cofactor biosynthesis) in Paxillus rubicundulus Ve08.2h10.
